FoF1-type ATP synthase in Rhodomicrobium vannielii ATCC 17100

Genome GCF_000166055.1 (Alphaproteobacteria); 9 of 12 orthologous groups present.

- AtpA, FoF1-type ATP synthase, alpha subunit (COG0056; EC 7.1.2.2): RVAN_RS16365 (WP_013420818.1, 513 aa)
  ATP + H2O + 4 H(+)(in) = ADP + phosphate + 5 H(+)(out)
- AtpD, FoF1-type ATP synthase, beta subunit (COG0055; EC 7.1.2.2): RVAN_RS16380 (WP_013420820.1, 477 aa)
  ATP + H2O + 4 H(+)(in) = ADP + phosphate + 5 H(+)(out)
- AtpG, FoF1-type ATP synthase, gamma subunit (COG0224; EC 7.1.2.2): RVAN_RS16370 (WP_013420819.1, 286 aa)
  ATP + H2O + 4 H(+)(in) = ADP + phosphate + 5 H(+)(out)
- AtpH, FoF1-type ATP synthase, delta subunit (COG0712; EC 7.1.2.2): RVAN_RS16360 (WP_013420817.1, 185 aa)
  ATP + H2O + 4 H(+)(in) = ADP + phosphate + 5 H(+)(out)
- AtpC, FoF1-type ATP synthase, epsilon subunit (COG0355; EC 7.1.2.2): RVAN_RS16385 (WP_013420821.1, 133 aa)
  ATP + H2O + 4 H(+)(in) = ADP + phosphate + 5 H(+)(out)
- AtpB, FoF1-type ATP synthase, membrane subunit a (COG0356; EC 7.1.2.2): RVAN_RS07775 (WP_041788601.1, 247 aa)
  ATP + H2O + 4 H(+)(in) = ADP + phosphate + 5 H(+)(out)
- AtpF, FoF1-type ATP synthase, membrane subunit b or b' (COG0711; EC 7.1.2.2): RVAN_RS07785 (WP_013419195.1, 161 aa), RVAN_RS07790 (WP_013419196.1, 161 aa)
  ATP + H2O + 4 H(+)(in) = ADP + phosphate + 5 H(+)(out)
- AtpE, FoF1-type ATP synthase, membrane subunit c/Archaeal/vacuolar-type H+-ATPase, subunit K (COG0636; EC 7.1.2.2): RVAN_RS07780 (WP_013419194.1, 75 aa)
  ATP + H2O + 4 H(+)(in) = ADP + phosphate + 5 H(+)(out)
- AtpZ, FoF1-type ATP synthase AtpZ/Atp1/AtpQ subunit, putative Ca2+/Mg2+ transporter (COG5336; EC 7.1.2.2): RVAN_RS07770 (WP_013419192.1, 114 aa)
  ATP + H2O + 4 H(+)(in) = ADP + phosphate + 5 H(+)(out)
Not found in this genome: AtpI (COG3312), Atp1 (COG5756), AtpR (COG5757)
